A KEGG organism pathway
Organism: Brevibacillus humidisoli (Prokaryotes > Bacteria > Bacilli > Brevibacillus)
Derived from the reference map by orthology, which does not show that the pathway is active here.

Genes:
htpG (LOK74_14545): molecular chaperone HtpG [K04079]
LOK74_03155: Hsp20/alpha crystallin family protein [K13993]
LOK74_20200: Hsp20/alpha crystallin family protein [K13993]

Name of this pathway: Protein processing in endoplasmic reticulum - Brevibacillus humidisoli
KEGG pathway bhui04141
Class: Genetic Information Processing > Folding, sorting and degradation

The endoplasmic reticulum (ER) is a subcellular organelle where proteins are folded with the help of lumenal chaperones. Newly synthesized peptides enter the ER via the sec61 pore and are glycosylated. Correctly folded proteins are packaged into transport vesicles that shuttle them to the Golgi complex. Misfolded proteins are retained within the ER lumen in complex with molecular chaperones. Proteins that are terminally misfolded bind to BiP and are directed toward degradation through the proteasome in a process called ER-associated degradation (ERAD). Accumulation of misfolded proteins in the ER causes ER stress and activates a signaling pathway called the unfolded protein response (UPR). In certain severe situations, however, the protective mechanisms activated by the UPR are not sufficient to restore normal ER function and cells die by apoptosis.
